# Polyketide sugar unit biosynthesis - Polynucleobacter corsicus
KEGG pathway pcos00523
Organism: Polynucleobacter corsicus (Prokaryotes > Bacteria > Betaproteobacteria > Polynucleobacter)
The steps and any description are KEGG's general ones. This genome's genes are matched to them by orthology.
Class: Metabolism > Metabolism of terpenoids and polyketides

dTDP-L-Rha biosynthesis, Glc-1P => dTDP-L-Rha (module M00793, complete in this genome):
1. D-Glucose 1-phosphate => dTDP-glucose. dTTP + D-Glucose 1-phosphate <=> Diphosphate + dTDP-glucose (R02328, EC 2.7.7.24). Catalysed by glucose-1-phosphate thymidylyltransferase: rfbA (C2747_01325).
2. dTDP-glucose => dTDP-4-oxo-6-deoxy-D-glucose. dTDP-glucose <=> dTDP-4-oxo-6-deoxy-D-glucose + H2O (R06513, EC 4.2.1.46). Catalysed by dTDP-glucose 4,6-dehydratase: rfbB (C2747_01315).
3. dTDP-4-oxo-6-deoxy-D-glucose <=> dTDP-4-dehydro-beta-L-rhamnose (R06514, EC 5.1.3.13). Catalysed by dTDP-4-dehydrorhamnose 3,5-epimerase: rfbC (C2747_01330).
4. dTDP-4-dehydro-beta-L-rhamnose => dTDP-L-rhamnose. dTDP-L-rhamnose + NADP+ <=> dTDP-4-dehydro-beta-L-rhamnose + NADPH + H+ (R02777, EC 1.1.1.133). Catalysed by dTDP-4-dehydrorhamnose reductase: rfbD (C2747_01320).

Compounds on the reference map, across all species:
D-Glucose 1-phosphate; dTDP-4-dehydro-beta-L-rhamnose; dTDP-glucose; dTDP-6-deoxy-beta-L-talose; dTDP-L-rhamnose; dTDP-4-amino-4,6-dideoxy-D-glucose; dTDP-D-glucuronate; dTDP-3,4-dioxo-2,6-dideoxy-D-glucose; dTDP-D-fucose; dTDP-4-dimethylamino-4,6-dideoxy-5-C-methyl-D-allose; dTDP-4-oxo-5-C-methyl-L-rhamnose; dTDP-4-amino-4,6-dideoxy-5-C-methyl-D-allose; dTDP-4-oxo-6-deoxy-D-glucose; dTDP-3-oxo-6-deoxy-D-glucose; dTDP-3-oxo-4,6-dideoxy-D-glucose; dTDP-3-amino-3,4,6-trideoxy-D-glucose; dTDP-D-desosamine; dTDP-6-deoxy-D-allose; dTDP-3-methyl-4-oxo-2,6-dideoxy-L-allose; dTDP-L-mycarose; Maltol; dTDP-L-megosamine; dTDP-L-olivose; dTDP-L-oleandrose; dTDP-4-oxo-2,6-dideoxy-D-glucose; dTDP-3-amino-3,6-dideoxy-D-glucose; dTDP-4-oxo-6-deoxy-D-allose; dTDP-4-oxo-2,6-dideoxy-L-mannose; dTDP-4-oxo-2,6-dideoxy-D-allose; dTDP-D-mycaminose; dTDP-3-amino-2,3,6-trideoxy-4-keto-D-glucose; dTDP-5-dimethyl-L-lyxose; dTDP-3-oxo-2,6-dideoxy-D-glucose; dTDP-2,6-dideoxy-D-kanosamine; dTDP-D-angolosamine; dTDP-4-oxo-2,3,6-trideoxy-D-glucose; dTDP-4-amino-2,3,4,6-tetradeoxy-D-glucose; dTDP-D-forosamine; dTDP-3-methyl-4-oxo-2,6-dideoxy-D-glucose; dTDP-3-amino-3,6-dideoxy-alpha-D-galactopyranose; dTDP-3-dimethylamino-3,6-dideoxy-alpha-D-galactopyranose; dTDP-3-dehydro-6-deoxy-alpha-D-galactopyranose; dTDP-3-acetamido-3,6-dideoxy-alpha-D-galactopyranose; dTDP-alpha-D-fucofuranose; dTDP-3-O-methyl-4-oxo-2,6-dideoxy-L-mannose; dTDP-3-N,N-dimethylamino-2,3,6-trideoxy-4-keto-D-glucose; dTDP-3-N,N-dimethylamino-4-oxo-2,3,6-trideoxy-L-allose; dTDP-4-hydroxyamino-4,6-dideoxy-alpha-D-glucose; dTDP-4-deoxy-4-thio-alpha-D-digitoxose; dTDP-3-O-methyl-beta-L-rhamnose; dTDP-4-oxo-alpha-D-xylose; dTDP-4-oxo-2-deoxy-alpha-D-pentos-2-ene; dTDP-4-oxo-2-deoxy-beta-L-xylose; dTDP-4-amino-2,4-dideoxy-beta-L-xylose; dTDP-4-methylamino-2,4-dideoxy-beta-L-xylose; dTDP-4-ethylamino-3-O-methyl-2,4-dideoxy-L-threo-pentopyranose; dTDP-3-methyl-4-oxo-alpha-D-ribopyranose; dTDP-madurosamine

Modules complete in this genome:
* dTDP-L-Rha biosynthesis, Glc-1P => dTDP-L-Rha (M00793)

Related pathways:
* Novobiocin biosynthesis; Amino sugar and nucleotide sugar metabolism; Streptomycin biosynthesis
